Organism: Tritonibacter litoralis. Proteins placed by automatic annotation (unreviewed entries).

Sub-pathway: protein N(6)-(lipoyl)lysine from octanoyl-[acyl-carrier-protein]
Step 1 of 2: lipoyl(octanoyl) transferase (EC 2.3.1.181). Genes: lipB (GFB49_06015, A0A843YFE5)
  octanoyl-[ACP] + L-lysyl-[protein] = N(6)-octanoyl-L-lysyl-[protein] + holo-[ACP] + H(+) [RHEA:17665]
Step 2 of 2: lipoyl synthase (EC 2.8.1.8). Genes: lipA (GFB49_01940, A0A843Y8K0)
  [[Fe-S] cluster scaffold protein carrying a second [4Fe-4S](2+) cluster] + N(6)-octanoyl-L-lysyl-[protein] + 2 oxidized [2Fe-2S]-[ferredoxin] + 2 S-adenosyl-L-methionine + 4 H(+) = [[Fe-S] cluster scaffold protein] + N(6)-[(R)-dihydrolipoyl]-L-lysyl-[protein] + 4 Fe(3+) + 2 hydrogen sulfide + 2 5'-deoxyadenosine + 2 L-methionine + 2 reduced [2Fe-2S]-[ferredoxin] [RHEA:16585]

Pathway: protein lipoylation via endogenous pathway (protein modification) in Tritonibacter litoralis.
